FAD biosynthesis in Peptoniphilus asaccharolyticus DSM 20463

Class: Cofactor biosynthesis. Proteins placed by automatic annotation (unreviewed entries).

Sub-pathway: FAD from FMN
Step 1 of 1: FAD synthase (EC 2.7.7.2); riboflavin kinase (EC 2.7.1.26). Genes: SAMN00017477_0602 (A0A1W1URR9)
  FMN + ATP + H(+) = FAD + diphosphate [RHEA:17237]
  riboflavin + ATP = FMN + ADP + H(+) [RHEA:14357]
